Aminobenzoate degradation - Cellvibrio sp. PSBB006
KEGG pathway cell00627
Organism: Cellvibrio sp. PSBB006 (Prokaryotes > Bacteria > other Gammaproteobacteria > Cellvibrio)
The steps and any description are KEGG's general ones. This genome's genes are matched to them by orthology.
Class: Metabolism > Xenobiotics biodegradation and metabolism

Reactions
Phenol => 4-Hydroxybenzoate. 4-Hydroxybenzoate <=> Phenol + CO2 (R01238, EC 4.1.1.61). Catalysed by flavin prenyltransferase: CBR65_09955.
Benzamide => Benzoate. Benzamide + H2O <=> Benzoate + Ammonia (R05590, EC 3.5.1.4). Catalysed by amidase: CBR65_01560.
